S-adenosyl-L-methionine biosynthesis in Roseovarius aestuarii

Class: Amino-acid biosynthesis. Proteins placed by automatic annotation (unreviewed entries).

Sub-pathway: S-adenosyl-L-methionine from L-methionine
Step 1 of 1: methionine adenosyltransferase (EC 2.5.1.6). Genes: metK (ROA7745_02524, A0A1X7BSZ4)
  L-methionine + ATP + H2O = S-adenosyl-L-methionine + phosphate + diphosphate [RHEA:21080]
